MapMan bin: Chromatin organisation > DNA methylation > RNA-directed DNA methylation (RdDM) pathway > RNA polymerase-V auxiliary factor (KTF1/SPT5L)
Species: Oryza alta
Database: MapMan bin assignment (PLAZA 5.0)
Identifier: 12.5.1.5
Parent bin: Chromatin organisation > DNA methylation > RNA-directed DNA methylation (RdDM) pathway

Genes assigned to this bin (2):
- GWHGAZTO084556
- GWHGAZTO035617
